# Glycolysis / Gluconeogenesis - Aeoliella fuhlenseeensis SH292
KEGG pathway aek00010
Organism: Aeoliella fuhlenseeensis SH292
Genes are placed on KEGG's reference pathway by orthology. The organism may not use every step.
Only part of this genome's gene assignments is listed here.
Class: Metabolism > Carbohydrate metabolism

Reactions:
* Glycerone phosphate <=> D-Glyceraldehyde 3-phosphate. D-Glyceraldehyde 3-phosphate <=> Glycerone phosphate (R01015, EC 5.3.1.1). Catalysed by triosephosphate isomerase (TIM): tpiA (SH292x_002997).
* 3-Phospho-D-glycerate <=> 2-Phospho-D-glycerate. 2-Phospho-D-glycerate <=> 3-Phospho-D-glycerate (R01518, EC 5.4.2.12). Catalysed by 2,3-bisphosphoglycerate-independent phosphoglycerate mutase: SH292x_003343.
* Phosphoenolpyruvate => Pyruvate. ATP + Pyruvate <=> ADP + Phosphoenolpyruvate (R00200, EC 2.7.1.40). Catalysed by pyruvate kinase: pyk (SH292x_001203).
* Enzyme N6-(dihydrolipoyl)lysine <=> Enzyme N6-(lipoyl)lysine. Enzyme N6-(dihydrolipoyl)lysine + NAD+ <=> Enzyme N6-(lipoyl)lysine + NADH + H+ (R07618, EC 1.8.1.4). Catalysed by dihydrolipoyl dehydrogenase: lpdA (SH292x_000380), lpdA (SH292x_001609).
* Acetate => Acetyl-CoA. ATP + Acetate + CoA <=> AMP + Diphosphate + Acetyl-CoA (R00235, EC 6.2.1.1). Catalysed by acetyl-CoA synthetase: acs (SH292x_003784).
